# il10rb
Organism: Xenopus tropicalis

Ligands in cell-cell communication lists:
1. il10: listed by ConnectomeDB2025; inferred from the human pair; PMID 9312047
2. il22: listed by ConnectomeDB2025; inferred from the human pair; PMID 10875937
3. il26: listed by ConnectomeDB2025; inferred from the human pair; PMID 14764663